Lipid IV(A) biosynthesis in Desulfoluna spongiiphila

Class: Glycolipid biosynthesis. Proteins placed by automatic annotation (unreviewed entries).

Sub-pathway: lipid IV(A) from (3R)-3-hydroxytetradecanoyl-[acyl-carrier-protein] and UDP-N-acetyl-alpha-D-glucosamine
Step 1 of 6: acyl-[acyl-carrier-protein]--UDP-N-acetylglucosamine O-acyltransferase (EC 2.3.1.129). Genes: lpxA (SAMN05216233_10699, A0A1G5EMW9)
  a (3R)-hydroxyacyl-[ACP] + UDP-N-acetyl-alpha-D-glucosamine = a UDP-3-O-[(3R)-3-hydroxyacyl]-N-acetyl-alpha-D-glucosamine + holo-[ACP] [RHEA:67812]
Step 2 of 6: UDP-3-O-acyl-N-acetylglucosamine deacetylase (EC 3.5.1.108). Genes: lpxC (SAMN05216233_11753, A0A1G5I2K7)
  a UDP-3-O-[(3R)-3-hydroxyacyl]-N-acetyl-alpha-D-glucosamine + H2O = a UDP-3-O-[(3R)-3-hydroxyacyl]-alpha-D-glucosamine + acetate [RHEA:67816]
Step 6 of 6: tetraacyldisaccharide 4'-kinase (EC 2.7.1.130). Genes: lpxK (SAMN05216233_101218, A0A1G5AIQ8)
  a lipid A disaccharide + ATP = a lipid IVA + ADP + H(+) [RHEA:67840]
